L-tyrosine degradation I

Organism: Ricinus communis
Source: CastorbeanCyc enzyme list, placed on PMN pathways by enzyme name (computationally predicted pathway/genome database)

Steps:
1. L-tyrosine + 2-oxoglutarate <=> 3-(4-hydroxyphenyl)pyruvate + L-glutamate (EC 2.6.1.1, 2.6.1.57, 2.6.1.5, 2.6.1.27; TYROSINE-AMINOTRANSFERASE-RXN)
   enzyme: tyrosine aminotransferase, encoded by 29983.T000043, 29983.T000044, 30147.T000438, 29705.T000035, 29841.T000020, 27504.T000014
   enzyme: aromatic-amino-acid transaminase, encoded by 27544.T000001
2. 3-(4-hydroxyphenyl)pyruvate + dioxygen => CO2 + homogentisate (EC 1.13.11.27; 4-HYDROXYPHENYLPYRUVATE-DIOXYGENASE-RXN)
   enzyme: 4-hydroxyphenylpyruvate dioxygenase, encoded by 29993.T000006
3. dioxygen + homogentisate => H+ + 4-maleyl-acetoacetate (EC 1.13.11.5; HOMOGENTISATE-12-DIOXYGENASE-RXN)
   enzyme: homogentisate oxygenase, encoded by 30209.T000033
4. 4-maleyl-acetoacetate => 4-fumaryl-acetoacetate (EC 5.2.1.2; MALEYLACETOACETATE-ISOMERASE-RXN)
   no enzyme is linked to this step in the database
5. 4-fumaryl-acetoacetate + H2O => fumarate + acetoacetate + H+ (EC 3.7.1.2; FUMARYLACETOACETASE-RXN)
   enzyme: fumarylacetoacetate hydrolase, encoded by 29724.T000013

Genes (10): 29983.T000043, 29983.T000044, 30147.T000438, 29705.T000035, 29841.T000020, 27504.T000014, 27544.T000001, 29993.T000006, 30209.T000033, 29724.T000013

Identifier: TYRFUMCAT-PWY
Synonyms: tyrosine fumarate catabolism
Pathway class: L-tyrosine Degradation
Evidence in the reference record: computational

Summary (from the reference record of this pathway):
This pathway of L-tyrosine degradation has been characterized in mammals, some bacteria, and the fungi Aspergillus nidulans and Aspergillus fumigatus [PMID 9734339, 7568087, 15262943, 19028908] and reviewed in [PMID 15581571] and [PMID 11567547]. L-Phenylalanine degradation shares this pathway after its initial hydroxylation to L-tyrosine (see MetaCyc pathway L-phenylalanine degradation I (aerobic)). Aspergillus nidulans also degrades phenylacetate via 2-hydroxyphenylacetate to homogentisate using this pathway [PMID 7673153]. The pathway ends in intermediates of central metabolism, as indicated by the pathway links. Deficiencies of enzymes in this pathway have been associated with several human genetic disorders (as indicated in the comments for the individual enzymes in this pathway). Homogentisate is a central intermediate. In addition to being further catabolized, it can also be a biosynthetic precursor for melanins (in [PMID 8071207]), and is used by higher plants in the biosynthesis of plastoquinone and tocopherols (in [PMID 15157070] and reviewed in [PMID 15581571]) (see MetaCyc pathways plastoquinol-9 biosynthesis I and vitamin E biosynthesis (tocopherols)).

This pathway does not occur in Escherichia coli and Salmonella, which cannot utilize L-tyrosine as a carbon and energy source (McFall, E. and Newman E. G. in [Neidhardt87]). The pathway is also lacking in the yeast Saccharomyces cerevisiae which uses a limited number of carbon sources for growth, but can use most amino acids as sole nitrogen source (in [PMID 15933030]) (see MetaCyc pathways L-phenylalanine degradation II (anaerobic) and L-phenylalanine degradation III).

A variation of this pathway has been reported in some Gram positive bacteria that can degrade L-tyrosine via 2,5-dihydroxyphenylacetate (homoprotocatechuate), rather than homogentisate, to pyruvate and succinate [PMID 931949, 20216]. Another variation has been shown in the gram positive bacterium Nocardia sp. 239 which can degrade L-tyrosine to homogentisate via p-hydroxyphenylpyruvate, p-hydroxyphenylacetaldehyde, and p-hydroxyphenylacetate. D- and L-phenylalanine were similarly degraded by this organism via the corresponding non-hydroxylated compounds [deBoer88a]. There is also evidence that the yeast Yarrowia lipolytica can degrade tyrosine to homogentisate through these intermediates [PMID 11472920]. Among the archaea, however, there is little information regarding aromatic amino acid degradation, even in the well studied hyperthermophile Pyrococcus furiosus (in [PMID 15803651]), although a preliminary pathway has been proposed [PMID 8206994].
